Pathway: beta-Lactam resistance - Streptococcus pseudoporcinus
KEGG pathway spsu01501
Organism: Streptococcus pseudoporcinus (Prokaryotes > Bacteria > Bacilli > Streptococcus)
Derived from the reference map by orthology, which does not show that the pathway is active here.
Class: Human Diseases > Drug resistance: antimicrobial

## Interactions and regulation (reference wiring, genes placed by orthology)
Key: -> activation, -| inhibition, => induced expression, =| repressed expression, --- binding, -+- dissociation, ..> indirect effect, -/- lost interaction, ... state change.
NCTC13786_01196 [ampC] -| beta-Lactam antibiotics
beta-Lactam antibiotics -| pbpA; pbp1B; pbp2A; penA; pbpX
beta-Lactam antibiotics -> bug4 group (bug4, dppA_2, dppB, oppB, oppC, dppC, oppD_1, oppD_2, gsiA_1, dppF) (indirect effect)
bug4 group -> nag3 (indirect effect)

## Genes
nag3 (NCTC13786_00621): putative beta-N-acetylglucosaminidase/beta-glucosidase [K01207; EC 3.2.1.52]
NCTC13786_01196: serine-type D-Ala-D-Ala carboxypeptidase domain protein [K01467; EC 3.5.2.6]
bug4 (NCTC13786_00797): secretion protein Bug4 [K15580]
dppA_2 (NCTC13786_01429): peptide binding protein [K15580]
dppB (NCTC13786_00796): oligopeptide transporter permease [K15581]
oppB (NCTC13786_01430): oligopeptide transport system permease [K15581]
oppC (NCTC13786_00795): oligopeptide transporter permease protein [K15582]
dppC (NCTC13786_01431): di-tripeptide transporter permease [K15582]
oppD_1 (NCTC13786_00794): oligopeptide transport ATP-binding protein OppD [K15583]
oppD_2 (NCTC13786_01432): Oligopeptide transport ATP-binding protein oppD [K15583]
gsiA_1 (NCTC13786_00793): oligopeptide transporter ATP-binding protein [K10823]
dppF (NCTC13786_01433): di-tripeptide transporter ATP-binding protein [K10823]
pbpA (NCTC13786_01626): penicillin-binding protein 1A [K05366; EC 2.4.99.28, 3.4.16.4]
pbp1B (NCTC13786_01070): penicillin-binding protein 1B [K03693]
pbp2A (NCTC13786_01310): penicillin-binding protein 2a [K12555; EC 2.4.99.28, 3.4.16.4]
penA (NCTC13786_00674): penicillin-binding protein, transpeptidase domain protein [K00687]
pbpX (NCTC13786_01614): penicillin binding protein 2x [K12556]
